Protein export - Paragemmobacter aquarius
KEGG pathway geh03060
Organism: Paragemmobacter aquarius (Prokaryotes > Bacteria > Alphaproteobacteria > Paragemmobacter)
Genes are placed on KEGG's reference pathway by orthology. The organism may not use every step.
Class: Genetic Information Processing > Folding, sorting and degradation

[Genes]
* HYN69_02045: preprotein translocase subunit SecY [K03076]
* HYN69_01850: preprotein translocase subunit SecE [K03073]
* HYN69_03860: preprotein translocase subunit SecG [K03075]
* secD (HYN69_11135): protein translocase subunit SecD [K03072]
* secF (HYN69_11130): protein translocase subunit SecF [K03074]
* yajC (HYN69_11140): preprotein translocase subunit YajC [K03210]
* HYN69_02160: membrane protein insertase YidC [K03217]
* HYN69_16660: preprotein translocase subunit SecA [K03070; EC 7.4.2.8]
* HYN69_17275: protein-export chaperone SecB [K03071]
* HYN69_02320: signal recognition particle protein [K03106; EC 3.6.5.4]
* ffs (HYN69_14745): signal recognition particle sRNA small type [K01983]
* HYN69_11505: signal recognition particle-docking protein FtsY [K03110]
* HYN69_05930: Sec-independent protein translocase TatA [K03116]
* tatB (HYN69_05935): twin-arginine translocase subunit TatB [K03117]
* tatC (HYN69_05940): twin-arginine translocase subunit TatC [K03118]
* lepB (HYN69_14100): signal peptidase I [K03100; EC 3.4.21.89]
* lspA (HYN69_16625): signal peptidase II [K03101; EC 3.4.23.36]
* lspA (HYN69_19440): signal peptidase II [K03101; EC 3.4.23.36]
* lspA (HYN69_20235): signal peptidase II [K03101; EC 3.4.23.36]
